UDP-alpha-D-glucuronate biosynthesis in Meloidogyne hapla

Class: Nucleotide-sugar biosynthesis. Proteins placed by automatic annotation (unreviewed entries).

Sub-pathway: UDP-alpha-D-glucuronate from UDP-alpha-D-glucose
Step 1 of 1: UDP-glucose 6-dehydrogenase (EC 1.1.1.22). Genes: A0A1I8B010
  UDP-alpha-D-glucose + 2 NAD(+) + H2O = UDP-alpha-D-glucuronate + 2 NADH + 3 H(+) [RHEA:23596]
